A KEGG organism pathway
Organism: Fusobacterium periodonticum (Prokaryotes > Bacteria > Fusobacteriota > Fusobacterium)
The steps and any description are KEGG's general ones. This genome's genes are matched to them by orthology.

Reactions
- L-Histidine <=> D-Histidine (R12313, EC 5.1.1.24). Catalysed by histidine racemase: C4N17_08665.
- L-Alanine <=> D-Alanine (R00401, EC 5.1.1.1). Catalysed by alanine racemase: C4N17_01565, alr (C4N17_02240).
- D-Alanine => D-Alanyl-D-alanine. ATP + 2 D-Alanine <=> ADP + Orthophosphate + D-Alanyl-D-alanine (R01150, EC 6.3.2.4). Catalysed by D-alanine-D-alanine ligase: C4N17_11830.
- D-Glutamine => D-Glutamate. D-Glutamine + H2O <=> D-Glutamate + Ammonia (R01579, EC 3.5.1.2). Catalysed by glutaminase: glsA (C4N17_07255).
- D-Glutamate => UDP-N-acetylmuramoyl-L-alanyl-D-glutamate. ATP + UDP-N-acetylmuramoyl-L-alanine + D-Glutamate <=> ADP + Orthophosphate + UDP-N-acetylmuramoyl-L-alanyl-D-glutamate (R02783, EC 6.3.2.9). Catalysed by UDP-N-acetylmuramoylalanine--D-glutamate ligase: murD (C4N17_11810).
- N-Acetyl-D-glutamate <=> N-Acetyl-L-glutamate (R13097, EC 5.1.1.25). Catalysed by L-Ala-D/L-Glu epimerase / N-acetyl-D-glutamate racemase: C4N17_11305.
- L-Glutamate <=> D-Glutamate (R00260, EC 5.1.1.3). Catalysed by glutamate racemase: C4N17_02290, murI (C4N17_06000).
- D-Serine <=> Pyruvate. D-Serine <=> Pyruvate + Ammonia (R00221, EC 4.3.1.18). Catalysed by D-serine dehydratase: dsdA (C4N17_07660).
- meso-2,6-Diaminoheptanedioate => L-Lysine. meso-2,6-Diaminoheptanedioate <=> L-Lysine + CO2 (R00451, EC 4.1.1.20). Catalysed by diaminopimelate decarboxylase: C4N17_06370.
- D-Lysine <=> (2R,5S)-2,5-Diaminohexanoate (R02852, EC 5.4.3.3). Catalysed by beta-lysine 5,6-aminomutase alpha subunit: C4N17_12385; beta-lysine 5,6-aminomutase beta subunit: C4N17_12390.

Name of this pathway: D-Amino acid metabolism - Fusobacterium periodonticum
KEGG pathway fpei00470
Class: Metabolism > Metabolism of other amino acids
